Valine, leucine, and isoleucine metabolism in Alloscardovia criceti DSM 17774
Subsystem of EMBL GEMs Alloscardovia criceti DSM 17774, a genome-scale metabolic model of Alloscardovia criceti DSM 17774. It holds 15 reactions and 10 genes.
The model file names no subsystems; reactions are grouped by the subsystem or pathway that their identifiers have in BiGG, VMH, KEGG or MetaCyc, so a group may be only a fragment of its pathway.

- H+ + 2 Pyruvate → (S)-2-Acetolactate + CO2 in the cytosol. Acetolactate synthase (EC 2.2.1.6), encoded by WP_018142590.1 and WP_026181755.1.
- (R)-2,3-Dihydroxy-3-methylbutanoate + NADP+ ⇌ (S)-2-Acetolactate + H+ + NADPH in the cytosol. Ketol-acid reductoisomerase (2,3-dihydroxy-3-methylbutanoate) (EC 1.1.1.86), encoded by WP_018142975.1.
- (R)-2,3-Dihydroxy-3-methylbutanoate → 3-Methyl-2-oxobutanoate + H2O in the cytosol. Dihydroxy-acid dehydratase (2,3-dihydroxy-3-methylbutanoate) (EC 4.2.1.9), encoded by WP_026181854.1.
- 3-Methyl-2-oxobutanoate + Acetyl-CoA + H2O → 3-Carboxy-3-hydroxy-4-methylpentanoate + CoA + H+ in the cytosol. 2-isopropylmalate synthase (EC 2.3.3.13), encoded by WP_018142408.1.
- 2-Isopropylmaleate + H2O ⇌ 3-Carboxy-3-hydroxy-4-methylpentanoate in the cytosol. 2-isopropylmalate hydratase (EC 4.2.1.33), encoded by WP_018142567.1 and WP_026181750.1.
- 2-Oxoglutarate + L-Valine ⇌ 3-Methyl-2-oxobutanoate + L-Glutamate in the cytosol. Valine transaminase (EC 2.6.1.6), encoded by WP_018143734.1.
- 2-Oxoglutarate + L-Isoleucine ⇌ (S)-3-Methyl-2-oxopentanoate + L-Glutamate in the cytosol. Isoleucine transaminase (EC 2.6.1.42), encoded by WP_018143734.1.
- 2-Oxoglutarate + L-Leucine ⇌ 4-Methyl-2-oxopentanoate + L-Glutamate in the cytosol. Leucine transaminase (EC 2.6.1.67), encoded by WP_018143734.1.
- 3-Carboxy-2-hydroxy-4-methylpentanoate + NAD+ → 3-Carboxy-4-methyl-2-oxopentanoate + H+ + NADH in the cytosol. 3-isopropylmalate dehydrogenase (EC 1.1.1.85), encoded by WP_018143338.1.
- 3-Carboxy-4-methyl-2-oxopentanoate + H+ → 4-Methyl-2-oxopentanoate + CO2 in the cytosol. 2-Oxo-4-methyl-3-carboxypentanoate decarboxylation (EC 1.1.1.85), spontaneous (no gene).
- 3-Carboxy-2-hydroxy-4-methylpentanoate ⇌ 2-Isopropylmaleate + H2O in the cytosol. 3-isopropylmalate dehydratase (EC 4.2.1.33), encoded by WP_018142567.1 and WP_026181750.1.
- L-Threonine → 2-Oxobutanoate + Ammonium in the cytosol. L-threonine deaminase (EC 4.3.1.19), encoded by WP_018142753.1.
- 2-Oxobutanoate + H+ + Pyruvate → (S)-2-Aceto-2-hydroxybutanoate + CO2 in the cytosol. 2-aceto-2-hydroxybutanoate synthase (EC 2.2.1.6), no gene assigned.
- (S)-2-Aceto-2-hydroxybutanoate + H+ + NADPH ⇌ (R)-2,3-Dihydroxy-3-methylpentanoate + NADP+ in the cytosol. Ketol-acid reductoisomerase (2-Acetolactate) (EC 1.1.1.86), encoded by WP_018142975.1.
- (R)-2,3-Dihydroxy-3-methylpentanoate → (S)-3-Methyl-2-oxopentanoate + H2O in the cytosol. Dihydroxy-acid dehydratase (2,3-dihydroxy-3-methylpentanoate) (EC 4.2.1.9), encoded by WP_026181854.1.

Genes: WP_018142590.1, WP_026181755.1, WP_026181854.1, WP_018143734.1, WP_018143338.1, WP_018142567.1, WP_026181750.1, WP_018142408.1, WP_018142975.1, WP_018142753.1